Pathway: Purine metabolism - Streptomyces angustmyceticus
KEGG pathway sanu00230
Organism: Streptomyces angustmyceticus (Prokaryotes > Bacteria > Actinomycetota > Streptomyces)
Projected from a reference pathway through KEGG orthologs, so not all of it need apply to this organism.
Class: Metabolism > Nucleotide metabolism

De novo purine biosynthesis, PRPP + glutamine => IMP (module M00048, complete in this genome):
(1) 5-Phospho-alpha-D-ribose 1-diphosphate + L-Glutamine => 5-Phosphoribosylamine. 5-Phosphoribosylamine + Diphosphate + L-Glutamate <=> L-Glutamine + 5-Phospho-alpha-D-ribose 1-diphosphate + H2O (R01072, EC 2.4.2.14). Catalysed by amidophosphoribosyltransferase: purF (K7396_19200).
(2) 5-Phosphoribosylamine => 5'-Phosphoribosylglycinamide. ATP + 5-Phosphoribosylamine + Glycine <=> ADP + Orthophosphate + 5'-Phosphoribosylglycinamide (R04144, EC 6.3.4.13). Catalysed by phosphoribosylamine---glycine ligase: purD (K7396_19110).
(3) 5'-Phosphoribosylglycinamide => 5'-Phosphoribosyl-N-formylglycinamide. 10-Formyltetrahydrofolate + 5'-Phosphoribosylglycinamide <=> Tetrahydrofolate + 5'-Phosphoribosyl-N-formylglycinamide (R04325, EC 2.1.2.2). Catalysed by phosphoribosylglycinamide formyltransferase 1: purN (K7396_14220).
(4) 5'-Phosphoribosyl-N-formylglycinamide => 2-(Formamido)-N1-(5'-phosphoribosyl)acetamidine. ATP + 5'-Phosphoribosyl-N-formylglycinamide + L-Glutamine + H2O <=> ADP + Orthophosphate + 2-(Formamido)-N1-(5'-phosphoribosyl)acetamidine + L-Glutamate (R04463, EC 6.3.5.3). Catalysed by phosphoribosylformylglycinamidine synthase subunit PurS: purS (K7396_19170); phosphoribosylformylglycinamidine synthase subunit PurQ / glutaminase: purQ (K7396_19175); phosphoribosylformylglycinamidine synthase subunit PurL: purL (K7396_19180).
(5) 2-(Formamido)-N1-(5'-phosphoribosyl)acetamidine => Aminoimidazole ribotide. ATP + 2-(Formamido)-N1-(5'-phosphoribosyl)acetamidine <=> ADP + Orthophosphate + Aminoimidazole ribotide (R04208, EC 6.3.3.1). Catalysed by phosphoribosylformylglycinamidine cyclo-ligase: purM (K7396_19205).
(6) Aminoimidazole ribotide => 5-Carboxyamino-1-(5-phospho-D-ribosyl)imidazole. ATP + Aminoimidazole ribotide + HCO3- <=> ADP + Orthophosphate + 5-Carboxyamino-1-(5-phospho-D-ribosyl)imidazole (R07404, EC 6.3.4.18). Catalysed by 5-(carboxyamino)imidazole ribonucleotide synthase: K7396_22070.
(7) 5-Carboxyamino-1-(5-phospho-D-ribosyl)imidazole <=> 1-(5-Phospho-D-ribosyl)-5-amino-4-imidazolecarboxylate (R07405, EC 5.4.99.18). Catalysed by 5-(carboxyamino)imidazole ribonucleotide mutase: purE (K7396_22075).
(8) 1-(5-Phospho-D-ribosyl)-5-amino-4-imidazolecarboxylate <=> 1-(5'-Phosphoribosyl)-5-amino-4-(N-succinocarboxamide)-imidazole. ATP + 1-(5-Phospho-D-ribosyl)-5-amino-4-imidazolecarboxylate + L-Aspartate <=> ADP + Orthophosphate + 1-(5'-Phosphoribosyl)-5-amino-4-(N-succinocarboxamide)-imidazole (R04591, EC 6.3.2.6). Catalysed by phosphoribosylaminoimidazole-succinocarboxamide synthase: K7396_19125.
(9) 1-(5'-Phosphoribosyl)-5-amino-4-(N-succinocarboxamide)-imidazole <=> 1-(5'-Phosphoribosyl)-5-amino-4-imidazolecarboxamide. 1-(5'-Phosphoribosyl)-5-amino-4-(N-succinocarboxamide)-imidazole <=> Fumarate + 1-(5'-Phosphoribosyl)-5-amino-4-imidazolecarboxamide (R04559, EC 4.3.2.2). Catalysed by adenylosuccinate lyase: purB (K7396_02340).
(10) 1-(5'-Phosphoribosyl)-5-amino-4-imidazolecarboxamide => 1-(5'-Phosphoribosyl)-5-formamido-4-imidazolecarboxamide. 10-Formyltetrahydrofolate + 1-(5'-Phosphoribosyl)-5-amino-4-imidazolecarboxamide <=> Tetrahydrofolate + 1-(5'-Phosphoribosyl)-5-formamido-4-imidazolecarboxamide (R04560, EC 2.1.2.3). Catalysed by phosphoribosylaminoimidazolecarboxamide formyltransferase / IMP cyclohydrolase: purH (K7396_14215).
(11) 1-(5'-Phosphoribosyl)-5-formamido-4-imidazolecarboxamide <=> IMP. IMP + H2O <=> 1-(5'-Phosphoribosyl)-5-formamido-4-imidazolecarboxamide (R01127, EC 3.5.4.10). Catalysed by phosphoribosylaminoimidazolecarboxamide formyltransferase / IMP cyclohydrolase: purH.

Purine degradation, xanthine => urea (module M00546, complete in this genome):
(1) Xanthine => Urate. Xanthine + NAD+ + H2O <=> Urate + NADH + H+ (R02103, EC 1.17.1.4). Catalysed by xanthine dehydrogenase YagR molybdenum-binding subunit: K7396_00800, K7396_01345, K7396_04730; xanthine dehydrogenase YagS FAD-binding subunit: K7396_00795, K7396_01350, K7396_04735; xanthine dehydrogenase YagT iron-sulfur-binding subunit: K7396_00790, K7396_01355.
(2) Urate => 5-Hydroxyisourate. Urate + Oxygen + H2O <=> 5-Hydroxyisourate + Hydrogen peroxide (R02106, EC 1.7.3.3). Catalysed by urate oxidase: pucL (K7396_07820).
(3) 5-Hydroxyisourate => 5-Hydroxy-2-oxo-4-ureido-2,5-dihydro-1H-imidazole-5-carboxylate. 5-Hydroxyisourate + H2O <=> 5-Hydroxy-2-oxo-4-ureido-2,5-dihydro-1H-imidazole-5-carboxylate (R06601, EC 3.5.2.17). Catalysed by 5-hydroxyisourate hydrolase: uraH (K7396_07825).
(4) 5-Hydroxy-2-oxo-4-ureido-2,5-dihydro-1H-imidazole-5-carboxylate => (S)-Allantoin. 5-Hydroxy-2-oxo-4-ureido-2,5-dihydro-1H-imidazole-5-carboxylate <=> (S)-Allantoin + CO2 (R06604, EC 4.1.1.97). Catalysed by 2-oxo-4-hydroxy-4-carboxy-5-ureidoimidazoline decarboxylase: uraD (K7396_07830), K7396_13855.
(5) (S)-Allantoin <=> Allantoate. (S)-Allantoin + H2O <=> Allantoate (R02425, EC 3.5.2.5). Catalysed by allantoinase: allB (K7396_07760).
(6) Allantoate <=> Urea. Allantoate + H2O <=> (S)-Ureidoglycolate + Urea (R02422, EC 3.5.3.4). Catalysed by allantoicase: alc (K7396_23805).

Adenine ribonucleotide degradation, AMP => Urate (module M00958, complete in this genome):
(1) AMP => IMP. Reaction R00181. No gene is listed for this step.
(2) IMP => Inosine. IMP + H2O <=> Inosine + Orthophosphate (R01126, EC 3.1.3.5). Catalysed by 5'-nucleotidase: K7396_15235, K7396_29215; 5'-nucleotidase: K7396_23020.
(3) From the substrate of step 1: AMP => Adenosine. AMP + H2O <=> Adenosine + Orthophosphate (R00183, EC 3.1.3.5). Catalysed by 5'-nucleotidase: K7396_15235, K7396_29215; 5'-nucleotidase: K7396_23020.
(4) Adenosine => Inosine. Adenosine + H2O <=> Inosine + Ammonia (R01560, EC 3.5.4.4). Catalysed by adenosine deaminase: K7396_13695, K7396_20125; purine-nucleoside/S-methyl-5'-thioadenosine phosphorylase / adenosine deaminase: pgeF (K7396_26540).
(5) Inosine <=> Hypoxanthine. Inosine + Orthophosphate <=> Hypoxanthine + alpha-D-Ribose 1-phosphate (R01863, EC 2.4.2.1). Catalysed by purine-nucleoside phosphorylase: K7396_13600; purine-nucleoside/S-methyl-5'-thioadenosine phosphorylase / adenosine deaminase: pgeF.
(6) Hypoxanthine => Xanthine. Hypoxanthine + NAD+ + H2O <=> Xanthine + NADH + H+ (R01768, EC 1.17.1.4). Catalysed by xanthine dehydrogenase YagR molybdenum-binding subunit: K7396_00800, K7396_01345, K7396_04730; xanthine dehydrogenase YagS FAD-binding subunit: K7396_00795, K7396_01350, K7396_04735; xanthine dehydrogenase YagT iron-sulfur-binding subunit: K7396_00790, K7396_01355.
(7) Xanthine => Urate. Reaction R02103 (K7396_00800, K7396_01345, K7396_04730, K7396_00795, K7396_01350, K7396_04735, K7396_00790, K7396_01355), as in step 1 of module M00546.

Guanine ribonucleotide biosynthesis, IMP => GDP,GTP (module M00050, complete in this genome):
(1) IMP => Xanthosine 5'-phosphate. IMP + NAD+ + H2O <=> Xanthosine 5'-phosphate + NADH + H+ (R01130, EC 1.1.1.205). Catalysed by IMP dehydrogenase: guaB (K7396_20530), K7396_20535.
(2) Xanthosine 5'-phosphate => GMP. ATP + Xanthosine 5'-phosphate + Ammonia <=> AMP + Diphosphate + GMP (R01230, EC 6.3.5.2). Catalysed by GMP synthase (glutamine-hydrolysing): guaA (K7396_14375). Alternatively: ATP + Xanthosine 5'-phosphate + L-Glutamine + H2O <=> AMP + Diphosphate + GMP + L-Glutamate (R01231, EC 6.3.5.2). Catalysed by GMP synthase (glutamine-hydrolysing): guaA.
(3) GMP <=> GDP. ATP + GMP <=> ADP + GDP (R00332, EC 2.7.4.8). Catalysed by guanylate kinase: gmk (K7396_29685).
(4) GDP <=> GTP. ATP + GDP <=> ADP + GTP (R00330, EC 2.7.4.6). Catalysed by nucleoside-diphosphate kinase: ndk (K7396_23965).

Adenine ribonucleotide biosynthesis, IMP => ADP,ATP (module M00049, complete in this genome):
(1) IMP => N6-(1,2-Dicarboxyethyl)-AMP. GTP + IMP + L-Aspartate <=> GDP + Orthophosphate + N6-(1,2-Dicarboxyethyl)-AMP (R01135, EC 6.3.4.4). Catalysed by adenylosuccinate synthase: K7396_19020.
(2) N6-(1,2-Dicarboxyethyl)-AMP => AMP. N6-(1,2-Dicarboxyethyl)-AMP <=> Fumarate + AMP (R01083, EC 4.3.2.2). Catalysed by adenylosuccinate lyase: purB.
(3) AMP <=> ADP. ATP + AMP <=> 2 ADP (R00127, EC 2.7.4.3). Catalysed by adenylate kinase: K7396_20320.
(4) ADP <=> ATP. ATP + NDP <=> ADP + Nucleoside triphosphate (R00331, EC 2.7.4.6). Catalysed by nucleoside-diphosphate kinase: ndk.

Deoxyribonucleotide biosynthesis, ADP/GDP/CDP/UDP => dATP/dGTP/dCTP/dUTP (module M00053, complete in this genome):
(1) ADP => dADP. dADP + Thioredoxin disulfide + H2O <=> Thioredoxin + ADP (R02017, EC 1.17.4.1). Catalysed by ribonucleoside-diphosphate reductase alpha chain: K7396_09455, K7396_12125; ribonucleoside-diphosphate reductase beta chain: K7396_12130.
(2) dADP <=> dATP. ATP + dADP <=> ADP + dATP (R01137, EC 2.7.4.6). Catalysed by nucleoside-diphosphate kinase: ndk.
(3) New starting compound: GDP => dGDP. dGDP + Thioredoxin disulfide + H2O <=> GDP + Thioredoxin (R02019, EC 1.17.4.1). Catalysed by ribonucleoside-diphosphate reductase alpha chain: K7396_09455, K7396_12125; ribonucleoside-diphosphate reductase beta chain: K7396_12130.
(4) dGDP <=> dGTP. ATP + dGDP <=> ADP + dGTP (R01857, EC 2.7.4.6). Catalysed by nucleoside-diphosphate kinase: ndk.
(5) New starting compound: CDP => dCDP. dCDP + Thioredoxin disulfide + H2O <=> Thioredoxin + CDP (R02024, EC 1.17.4.1). Catalysed by ribonucleoside-diphosphate reductase alpha chain: K7396_09455, K7396_12125; ribonucleoside-diphosphate reductase beta chain: K7396_12130.
(6) dCDP => dCTP. ATP + dCDP <=> ADP + dCTP (R02326, EC 2.7.4.6). Catalysed by nucleoside-diphosphate kinase: ndk.
(7) New starting compound: UDP => dUDP. dUDP + Thioredoxin disulfide + H2O <=> Thioredoxin + UDP (R02018, EC 1.17.4.1). Catalysed by ribonucleoside-diphosphate reductase alpha chain: K7396_09455, K7396_12125; ribonucleoside-diphosphate reductase beta chain: K7396_12130.
(8) dUDP => dUTP. ATP + dUDP <=> ADP + dUTP (R02331, EC 2.7.4.6). Catalysed by nucleoside-diphosphate kinase: ndk.

Guanine ribonucleotide degradation, GMP => Urate (module M00959, complete in this genome):
(1) GMP => Guanosine. GMP + H2O <=> Guanosine + Orthophosphate (R01227, EC 3.1.3.5). Catalysed by 5'-nucleotidase: K7396_15235, K7396_29215; 5'-nucleotidase: K7396_23020.
(2) Guanosine <=> Guanine. Guanosine + Orthophosphate <=> Guanine + alpha-D-Ribose 1-phosphate (R02147, EC 2.4.2.1). Catalysed by purine-nucleoside phosphorylase: K7396_13600; purine-nucleoside/S-methyl-5'-thioadenosine phosphorylase / adenosine deaminase: pgeF.
(3) Guanine => Xanthine. Guanine + H2O <=> Xanthine + Ammonia (R01676, EC 3.5.4.3). Catalysed by guanine deaminase: K7396_30485.
(4) Xanthine => Urate. Reaction R02103 (K7396_00800, K7396_01345, K7396_04730, K7396_00795, K7396_01350, K7396_04735, K7396_00790, K7396_01355), as in step 1 of module M00546.

Further reactions:
  D-Ribose 5-phosphate => 5-Phospho-alpha-D-ribose 1-diphosphate. ATP + D-Ribose 5-phosphate <=> AMP + 5-Phospho-alpha-D-ribose 1-diphosphate (R01049, EC 2.7.6.1). Catalysed by ribose-phosphate pyrophosphokinase: K7396_21705, prs (K7396_00320).
  1-(5'-Phosphoribosyl)-5-amino-4-imidazolecarboxamide <=> 5-Amino-4-imidazolecarboxyamide. 1-(5'-Phosphoribosyl)-5-amino-4-imidazolecarboxamide + Diphosphate <=> 5-Amino-4-imidazolecarboxyamide + 5-Phospho-alpha-D-ribose 1-diphosphate (R04378, EC 2.4.2.7). Catalysed by adenine phosphoribosyltransferase: K7396_29510, K7396_00330.
  Adenine => Hypoxanthine. Adenine + H2O <=> Hypoxanthine + Ammonia (R01244, EC 3.5.4.2). Catalysed by adenine deaminase: K7396_24710.
  Hypoxanthine => IMP. IMP + Diphosphate <=> Hypoxanthine + 5-Phospho-alpha-D-ribose 1-diphosphate (R01132, EC 2.4.2.8). Catalysed by hypoxanthine phosphoribosyltransferase: hpt (K7396_15885).
  Adenine <=> Deoxyadenosine. Deoxyadenosine + Orthophosphate <=> Adenine + 2-Deoxy-D-ribose 1-phosphate (R02557, EC 2.4.2.1). Catalysed by purine-nucleoside phosphorylase: K7396_13600.
  dAMP <=> dADP. ATP + dAMP <=> ADP + dADP (R01547, EC 2.7.4.3). Catalysed by adenylate kinase: K7396_20320.
  dAMP <=> Deoxyadenosine. dAMP + H2O <=> Deoxyadenosine + Orthophosphate (R02088, EC 3.1.3.5). Catalysed by 5'-nucleotidase: K7396_15235, K7396_29215; 5'-nucleotidase: K7396_23020.
  Deoxyadenosine => Deoxyinosine. Deoxyadenosine + H2O <=> Deoxyinosine + Ammonia (R02556, EC 3.5.4.4). Catalysed by adenosine deaminase: K7396_13695, K7396_20125.
  Deoxyinosine <=> Hypoxanthine. Deoxyinosine + Orthophosphate <=> Hypoxanthine + 2-Deoxy-D-ribose 1-phosphate (R02748, EC 2.4.2.1). Catalysed by purine-nucleoside phosphorylase: K7396_13600.
  AMP <=> Adenine. AMP + Diphosphate <=> Adenine + 5-Phospho-alpha-D-ribose 1-diphosphate (R00190, EC 2.4.2.7). Catalysed by adenine phosphoribosyltransferase: K7396_29510, K7396_00330.
  Inosine => Hypoxanthine. Inosine + H2O <=> Hypoxanthine + D-Ribose (R01770, EC 3.2.2.2). Catalysed by inosine/uridine nucleosidase: K7396_04105.
  Adenosine <=> AMP. ATP + Adenosine <=> ADP + AMP (R00185, EC 2.7.1.20). Catalysed by adenosine kinase: K7396_26165.
  Adenosine <=> Adenine. Adenosine + Orthophosphate <=> Adenine + alpha-D-Ribose 1-phosphate (R01561, EC 2.4.2.1). Catalysed by purine-nucleoside phosphorylase: K7396_13600; purine-nucleoside/S-methyl-5'-thioadenosine phosphorylase / adenosine deaminase: pgeF.
  Xanthine => Xanthosine 5'-phosphate. Xanthosine 5'-phosphate + Diphosphate <=> Xanthine + 5-Phospho-alpha-D-ribose 1-diphosphate (R02142, EC 2.4.2.8). Catalysed by hypoxanthine phosphoribosyltransferase: hpt.
  Xanthosine 5'-phosphate => Xanthosine. Xanthosine 5'-phosphate + H2O <=> Xanthosine + Orthophosphate (R02719, EC 3.1.3.5). Catalysed by 5'-nucleotidase: K7396_15235, K7396_29215; 5'-nucleotidase: K7396_23020.
  Xanthosine <=> Xanthine. Xanthosine + Orthophosphate <=> Xanthine + alpha-D-Ribose 1-phosphate (R02297, EC 2.4.2.1). Catalysed by purine-nucleoside phosphorylase: K7396_13600.
  Urea => HCO3- + Ammonia. Urea + 2 H2O <=> HCO3- + 2 Ammonia (R13420, EC 3.5.1.5). Catalysed by urease subunit alpha: K7396_10660, K7396_02180; urease subunit beta: K7396_02185; urease subunit gamma: K7396_02190; urease subunit gamma/beta: ureA (K7396_10665).
  ADP => P1,P4-Bis(5'-adenosyl)tetraphosphate. ADP + ATP <=> Orthophosphate + P1,P4-Bis(5'-adenosyl)tetraphosphate (R00126, EC 2.7.7.53). Catalysed by ATP adenylyltransferase: K7396_29420.
  ATP => 3',5'-Cyclic AMP. ATP <=> 3',5'-Cyclic AMP + Diphosphate (R00089, EC 4.6.1.1). Catalysed by adenylate cyclase: K7396_13510.
  GMP => IMP. IMP + Ammonia + NADP+ <=> GMP + NADPH + H+ (R01134, EC 1.7.1.7). Catalysed by GMP reductase: K7396_29745.
  Guanine => GMP. GMP + Diphosphate <=> Guanine + 5-Phospho-alpha-D-ribose 1-diphosphate (R01229, EC 2.4.2.8). Catalysed by hypoxanthine phosphoribosyltransferase: hpt.
  dGTP => dGMP. dGTP + H2O <=> dGMP + Diphosphate (R01855, EC 3.6.1.-). Catalysed by XTP/dITP diphosphohydrolase: rdgB (K7396_22845).
  dGMP <=> Deoxyguanosine. dGMP + H2O <=> Deoxyguanosine + Orthophosphate (R01968, EC 3.1.3.5). Catalysed by 5'-nucleotidase: K7396_15235, K7396_29215; 5'-nucleotidase: K7396_23020.
  dGMP <=> dGDP. ATP + dGMP <=> ADP + dGDP (R02090, EC 2.7.4.8). Catalysed by guanylate kinase: gmk.
  N6-Succino-2-amino-2'-deoxyadenylate => dZMP. N6-Succino-2-amino-2'-deoxyadenylate <=> dZMP + Fumarate (R12851, EC 4.3.2.2). Catalysed by adenylosuccinate lyase: purB.
  dZMP => dZDP. dZMP + ATP <=> dZDP + ADP (R12852, EC 2.7.4.8). Catalysed by guanylate kinase: gmk.
  dZDP => dZTP. dZDP + ATP <=> dZTP + ADP (R12853, EC 2.7.4.6). Catalysed by nucleoside-diphosphate kinase: ndk.
  Deoxyguanosine <=> Guanine. Deoxyguanosine + Orthophosphate <=> Guanine + 2-Deoxy-D-ribose 1-phosphate (R01969, EC 2.4.2.1). Catalysed by purine-nucleoside phosphorylase: K7396_13600.
  dGTP => Deoxyguanosine. dGTP + H2O <=> Deoxyguanosine + Triphosphate (R01856, EC 3.1.5.1). Catalysed by dGTPase: dgt (K7396_11110), K7396_24720.
  GTP => Guanosine 3'-diphosphate 5'-triphosphate. ATP + GTP <=> AMP + Guanosine 3'-diphosphate 5'-triphosphate (R00429, EC 2.7.6.5). Catalysed by GTP diphosphokinase / guanosine-3',5'-bis(diphosphate) 3'-diphosphatase: K7396_09510, K7396_29515.
  Guanosine 3'-diphosphate 5'-triphosphate <=> Guanosine 3',5'-bis(diphosphate). Guanosine 3'-diphosphate 5'-triphosphate + H2O <=> Guanosine 3',5'-bis(diphosphate) + Orthophosphate (R03409, EC 3.6.1.11, 3.6.1.40). Catalysed by exopolyphosphatase / guanosine-5'-triphosphate,3'-diphosphate pyrophosphatase: K7396_15620, K7396_21820.
  Guanosine 3',5'-bis(diphosphate) <=> GDP. Guanosine 3',5'-bis(diphosphate) + H2O <=> GDP + Diphosphate (R00336, EC 3.1.7.2). Catalysed by GTP diphosphokinase / guanosine-3',5'-bis(diphosphate) 3'-diphosphatase: K7396_09510, K7396_29515.
  GTP => 3',5'-Cyclic GMP. GTP <=> 3',5'-Cyclic GMP + Diphosphate (R00434, EC 4.6.1.1). Catalysed by adenylate cyclase: K7396_13510.
  IDP <=> ITP. ATP + IDP <=> ADP + ITP (R00722, EC 2.7.4.6). Catalysed by nucleoside-diphosphate kinase: ndk.
  ITP => IMP. ITP + H2O <=> IMP + Diphosphate (R00720, EC 3.6.1.66). Catalysed by XTP/dITP diphosphohydrolase: rdgB.
  XTP => Xanthosine 5'-phosphate. XTP + H2O <=> Xanthosine 5'-phosphate + Diphosphate (R02720, EC 3.6.1.66). Catalysed by XTP/dITP diphosphohydrolase: rdgB.
  dIDP <=> dITP. ATP + dIDP <=> ADP + dITP (R03530, EC 2.7.4.6). Catalysed by nucleoside-diphosphate kinase: ndk.
  dITP => 2'-Deoxyinosine 5'-phosphate. dITP + H2O <=> 2'-Deoxyinosine 5'-phosphate + Diphosphate (R03531, EC 3.6.1.66). Catalysed by XTP/dITP diphosphohydrolase: rdgB.
  2',3'-Cyclic AMP => 3'-AMP. 2',3'-Cyclic AMP + H2O <=> 3'-AMP (R03537, EC 3.1.4.16). Catalysed by 2',3'-cyclic-nucleotide 2'-phosphodiesterase / 3'-nucleotidase: K7396_26930.
  3'-AMP => Adenosine. 3'-AMP + H2O <=> Adenosine + Orthophosphate (R01562, EC 3.1.3.6). Catalysed by 2',3'-cyclic-nucleotide 2'-phosphodiesterase / 3'-nucleotidase: K7396_26930.
  2',3'-Cyclic GMP => Guanosine 3'-phosphate. 2',3'-Cyclic GMP + H2O <=> Guanosine 3'-phosphate (R05135, EC 3.1.4.16). Catalysed by 2',3'-cyclic-nucleotide 2'-phosphodiesterase / 3'-nucleotidase: K7396_26930.
  Guanosine 3'-phosphate => Guanosine. Guanosine 3'-phosphate + H2O <=> Guanosine + Orthophosphate (R02148, EC 3.1.3.6). Catalysed by 2',3'-cyclic-nucleotide 2'-phosphodiesterase / 3'-nucleotidase: K7396_26930.
  Sulfate => Adenylyl sulfate. ATP + Sulfate <=> Diphosphate + Adenylyl sulfate (R00529, EC 2.7.7.4). Catalysed by sulfate adenylyltransferase subunit 1: K7396_08255; sulfate adenylyltransferase subunit 2: cysD (K7396_08250).
  Adenylyl sulfate => 3'-Phosphoadenylyl sulfate. ATP + Adenylyl sulfate <=> ADP + 3'-Phosphoadenylyl sulfate (R00509, EC 2.7.1.25). Catalysed by adenylylsulfate kinase: cysC (K7396_08245), K7396_33630.
  Adenylyl sulfate => P1,P4-Bis(5'-adenosyl)tetraphosphate. Adenylyl sulfate + ATP <=> Sulfate + P1,P4-Bis(5'-adenosyl)tetraphosphate (R01618, EC 2.7.7.53). Catalysed by ATP adenylyltransferase: K7396_29420.

Compounds on the reference map, across all species:
ATP; ADP; CO2; Ammonia; AMP; GDP; Glycine; DNA; GTP; RNA; Glyoxylate; 3'-Phosphoadenylyl sulfate; Adenosine 3',5'-bisphosphate; Sulfate; L-Glutamine; ITP; Urea; IDP; D-Ribose 5-phosphate; 5-Phospho-alpha-D-ribose 1-diphosphate; IMP; dATP; GMP; Adenine; Carbamoyl phosphate; dADP; Oxalate; Adenosine; Adenylyl sulfate; Guanine; Hypoxanthine; dGTP; HCO3-; Inosine; ADP-ribose; Deoxyguanosine; dAMP; dGDP; dGMP; Urate; Xanthine; Guanosine; Allantoate; Deoxyadenosine; 3',5'-Cyclic AMP; (S)-Ureidoglycolate; alpha-D-Ribose 1-phosphate; Xanthosine 5'-phosphate; XTP; Oxalureate; 3',5'-Cyclic GMP; Guanosine 3',5'-bis(diphosphate); P1,P4-Bis(5'-adenosyl)tetraphosphate; P1,P4-Bis(5'-guanosyl) tetraphosphate; dIDP; dITP; 3'-AMP; Oxamate; Xanthosine; (S)-Ureidoglycine; (R)(-)-Allantoin; (S)-Allantoin; 2',3'-Cyclic AMP; N-Formiminoglycine; 5-Phosphoribosylamine; Aminoimidazole ribotide; Adenosine tetraphosphate; Inosine 5'-tetraphosphate; N6-(1,2-Dicarboxyethyl)-AMP; 5'-Phosphoribosylglycinamide; 5-Amino-4-imidazolecarboxyamide; 5'-Phosphoribosyl-N-formylglycinamide; P1,P4-Bis(5'-xanthosyl) tetraphosphate; Guanosine 3'-diphosphate 5'-triphosphate; 2-(Formamido)-N1-(5'-phosphoribosyl)acetamidine; 1-(5'-Phosphoribosyl)-5-amino-4-imidazolecarboxamide; 1-(5'-Phosphoribosyl)-5-formamido-4-imidazolecarboxamide; 1-(5-Phospho-D-ribosyl)-5-amino-4-imidazolecarboxylate; 1-(5'-Phosphoribosyl)-5-amino-4-(N-succinocarboxamide)-imidazole; 5-Aminoimidazole; Deoxyinosine; Urate-3-ribonucleoside; 5-Ureido-4-imidazole carboxylate; 5-Amino-4-imidazole carboxylate; Acetyl adenylate; Guanosine 3'-phosphate; 2',3'-Cyclic GMP; Imidazolone; 2'-Deoxyinosine 5'-phosphate; P1,P3-Bis(5'-adenosyl) triphosphate; 5'-Benzoylphosphoadenosine; 5'-Butyrylphosphoinosine; 5-Hydroxyisourate; 5-Hydroxy-2-oxo-4-ureido-2,5-dihydro-1H-imidazole-5-carboxylate; 5-Carboxyamino-1-(5-phospho-D-ribosyl)imidazole; N6-Succino-2-amino-2'-deoxyadenylate; dZMP; dZDP; dZTP; 8-Hydroxyadenine; 2,8-Dihydroxyadenine

Modules complete in this genome:
  De novo purine biosynthesis, PRPP + glutamine => IMP (M00048)
  Adenine ribonucleotide biosynthesis, IMP => ADP,ATP (M00049)
  Guanine ribonucleotide biosynthesis, IMP => GDP,GTP (M00050)
  Deoxyribonucleotide biosynthesis, ADP/GDP/CDP/UDP => dATP/dGTP/dCTP/dUTP (M00053)
  PRPP biosynthesis, ribose-5P => PRPP (M00005)
  Purine degradation, xanthine => urea (M00546)
  Guanine ribonucleotide degradation, GMP => Urate (M00959)
  Adenine ribonucleotide degradation, AMP => Urate (M00958)

Related pathways:
  Pentose phosphate pathway; Arginine biosynthesis; Alanine, aspartate and glutamate metabolism; Glycine, serine and threonine metabolism; Histidine metabolism; Glyoxylate and dicarboxylate metabolism; Thiamine metabolism; Riboflavin metabolism; Folate biosynthesis
